Pathway: Pinene, camphor and geraniol degradation - Microlunatus elymi
KEGG pathway mik00907
Organism: Microlunatus elymi (Prokaryotes > Bacteria > Actinomycetota > Microlunatus)
The steps and any description are KEGG's general ones. This genome's genes are matched to them by orthology.
Only part of this genome's gene assignments is listed here.
Class: Metabolism > Metabolism of terpenoids and polyketides

Reactions:
7-Methyl-3-oxo-6-octenoyl-CoA => 5-Methylhex-4-enoyl-CoA. 7-Methyl-3-oxo-6-octenoyl-CoA + CoA <=> 5-Methylhex-4-enoyl-CoA + Acetyl-CoA (R08091, EC 2.3.1.16). Catalysed by acetyl-CoA acyltransferase: FOE78_02385, FOE78_12590.
5-Methyl-3-oxo-4-hexenoyl-CoA => 3-Methylcrotonyl-CoA. 5-Methyl-3-oxo-4-hexenoyl-CoA + CoA <=> 3-Methylcrotonyl-CoA + Acetyl-CoA (R08095, EC 2.3.1.16). Catalysed by acetyl-CoA acyltransferase: FOE78_02385, FOE78_12590.
